Biotin biosynthesis in Tetragenococcus halophilus NBRC 12172

Genome GCF_000283615.1 (Bacilli); 3 of 8 orthologous groups present.

- UbiE, Ubiquinone/menaquinone biosynthesis C-methylase UbiE/MenG (COG2226): TEH_RS02830 (WP_014123983.1, 238 aa), TEH_RS03305 (WP_014124079.1, 279 aa), TEH_RS04930 (WP_014124402.1, 277 aa), TEH_RS06140 (WP_014124650.1, 243 aa), TEH_RS06950 (WP_041591821.1, 246 aa), TEH_RS11415 (WP_014125693.1, 221 aa)
- CypX, Cytochrome P450 (COG2124; EC 1.14.14.46): TEH_RS06840 (WP_014124785.1, 422 aa)
  a C2-C8-saturated long-chain fatty acyl-[ACP] + 2 reduced [flavodoxin] + 3 O2 = 6-carboxyhexanoyl-[ACP] + a fatty aldehyde + 2 oxidized [flavodoxin] + 3 H2O + 3 H(+)
- BirA2, Biotin-protein ligase (COG0340; EC 6.3.4.15): TEH_RS00400 (WP_014123477.1, 319 aa)
  biotin + L-lysyl-[protein] + ATP = N(6)-biotinyl-L-lysyl-[protein] + AMP + diphosphate + H(+)
Not found in this genome: BioW (COG1424), BioF (COG0156), BioA (COG0161), BioD (COG0132), BioB (COG0502)
